Organism: Glycine max
Source: MapMan bin assignment (MapMan store resource 533)

Genes assigned to this bin (2):
- LOC100808784 (pentatricopeptide repeat-containing protein At1g74900, mitochondrial)
- LOC100306721 (pentatricopeptide repeat-containing protein At1g74900, mitochondrial)

MapMan bin: RNA processing > organelle machinery > pre-RNA splicing > mitochondrial RNA splicing > trans-splicing factor (OTP43)
Identifier: 16.6.1.2.7
Parent bin: RNA processing > organelle machinery > pre-RNA splicing > mitochondrial RNA splicing
